CTP biosynthesis via de novo pathway in Faecalicatena contorta

Class: Pyrimidine metabolism. Proteins placed by automatic annotation (unreviewed entries).

Sub-pathway: UDP from UMP (UMPK route)
Step 1 of 1: UMP kinase (EC 2.7.4.22). Genes: pyrH (SAMN05216529_12823, A0A315ZP56)
  UMP + ATP = UDP + ADP [RHEA:24400]

Sub-pathway: CTP from UDP
Step 2 of 2: CTP synthase (glutamine hydrolyzing) (EC 6.3.4.2). Genes: pyrG (SAMN05216529_1263, A0A315ZPQ5)
  UTP + L-glutamine + ATP + H2O = CTP + L-glutamate + ADP + phosphate + 2 H(+) [RHEA:26426]
  UTP + NH4(+) + ATP = CTP + ADP + phosphate + 2 H(+) [RHEA:16597]
  L-glutamine + H2O = L-glutamate + NH4(+) [RHEA:15889]
